# Glycine, serine and threonine metabolism - Flavobacterium indicum
KEGG pathway fin00260
Organism: Flavobacterium indicum (Prokaryotes > Bacteria > Bacteroidota > Flavobacterium)
Derived from the reference map by orthology, which does not show that the pathway is active here.
Class: Metabolism > Amino acid metabolism

[Serine biosynthesis, glycerate-3P => serine (module M00020, complete in this genome)]
1. 3-Phospho-D-glycerate <=> 3-Phosphonooxypyruvate. 3-Phospho-D-glycerate + NAD+ <=> 3-Phosphonooxypyruvate + NADH + H+ (R01513, EC 1.1.1.95). Catalysed by D-3-phosphoglycerate dehydrogenase / 2-oxoglutarate reductase: serA (KQS_09185), KQS_12695.
2. 3-Phosphonooxypyruvate <=> O-Phospho-L-serine. O-Phospho-L-serine + 2-Oxoglutarate <=> 3-Phosphonooxypyruvate + L-Glutamate (R04173, EC 2.6.1.52). Catalysed by phosphoserine aminotransferase: serC (KQS_09180).
3. O-Phospho-L-serine => L-Serine. O-Phospho-L-serine + H2O <=> L-Serine + Orthophosphate (R00582, EC 3.1.3.3). Catalysed by phosphoserine phosphatase: KQS_07125.

[Glycine cleavage system (module M00621, complete in this genome)]
1. Glycine + Lipoylprotein <=> [Protein]-S8-aminomethyldihydrolipoyllysine + CO2 (R03425, EC 1.4.4.2). Catalysed by glycine cleavage system P protein (glycine dehydrogenase): gcvP (KQS_02625).
2. [Protein]-S8-aminomethyldihydrolipoyllysine + Tetrahydrofolate <=> Dihydrolipoylprotein + 5,10-Methylenetetrahydrofolate + Ammonia (R04125, EC 2.1.2.10). Catalysed by glycine cleavage system T protein (aminomethyltransferase): gcvT (KQS_04100).
3. Dihydrolipoylprotein => Lipoylprotein. Dihydrolipoylprotein + NAD+ <=> Lipoylprotein + NADH + H+ (R03815, EC 1.8.1.4). Catalysed by dihydrolipoyl dehydrogenase: lpdA1 (KQS_04140), lpdA2 (KQS_07390).
4. From the substrate of step 2: Glycine + Tetrahydrofolate => Ammonia + 5,10-Methylenetetrahydrofolate. Glycine + Tetrahydrofolate + NAD+ <=> 5,10-Methylenetetrahydrofolate + Ammonia + CO2 + NADH + H+ (R01221, EC 1.4.1.27). Catalysed by glycine cleavage system P protein (glycine dehydrogenase): gcvP; dihydrolipoyl dehydrogenase: lpdA1, lpdA2; glycine cleavage system T protein (aminomethyltransferase): gcvT; glycine cleavage system H protein: gcvH (KQS_01785).

[Cysteine biosynthesis, homocysteine + serine => cysteine (module M00338, complete in this genome)]
1. L-Serine + L-Homocysteine => L-Cystathionine. L-Serine + L-Homocysteine <=> L-Cystathionine + H2O (R01290, EC 4.2.1.22). Catalysed by cystathionine beta-synthase: KQS_10835, KQS_10900.
2. L-Cystathionine <=> L-Cysteine. L-Cystathionine + H2O <=> L-Cysteine + Ammonia + 2-Oxobutanoate (R01001, EC 4.4.1.1). Catalysed by cystathionine gamma-lyase: KQS_00460.

[Threonine biosynthesis, aspartate => homoserine => threonine (module M00018, partly present)]
1. L-Aspartate => 4-Phospho-L-aspartate. ATP + L-Aspartate <=> ADP + 4-Phospho-L-aspartate (R00480, EC 2.7.2.4). Catalysed by aspartate kinase: lysC (KQS_12145); bifunctional aspartokinase / homoserine dehydrogenase 1: thrA (KQS_02430).
2. 4-Phospho-L-aspartate => L-Aspartate 4-semialdehyde. L-Aspartate 4-semialdehyde + Orthophosphate + NADP+ <=> 4-Phospho-L-aspartate + NADPH + H+ (R02291, EC 1.2.1.11). Catalysed by aspartate-semialdehyde dehydrogenase: asd (KQS_12435).
3. L-Aspartate 4-semialdehyde <=> L-Homoserine. L-Homoserine + NAD+ <=> L-Aspartate 4-semialdehyde + NADH + H+ (R01773, EC 1.1.1.3). Catalysed by bifunctional aspartokinase / homoserine dehydrogenase 1: thrA. Alternatively: L-Homoserine + NADP+ <=> L-Aspartate 4-semialdehyde + NADPH + H+ (R01775, EC 1.1.1.3). Catalysed by bifunctional aspartokinase / homoserine dehydrogenase 1: thrA.
4. L-Homoserine => O-Phospho-L-homoserine. Reaction R01771. No gene is listed for this step.
5. O-Phospho-L-homoserine => L-Threonine. Reaction R01466. No gene is listed for this step.

[Further reactions]
* Glycine <=> L-Serine. 5,10-Methylenetetrahydrofolate + Glycine + H2O <=> Tetrahydrofolate + L-Serine (R00945, EC 2.1.2.1). Catalysed by glycine hydroxymethyltransferase: glyA (KQS_05670).
* L-Serine => Pyruvate. L-Serine <=> Pyruvate + Ammonia (R00220, EC 4.3.1.17, 4.3.1.19). Catalysed by L-serine dehydratase: sdaA (KQS_08630); threonine dehydratase: ilvA (KQS_05850).
* L-Threonine <=> Glycine. L-Threonine <=> Glycine + Acetaldehyde (R00751, EC 4.1.2.48). Catalysed by threonine aldolase: ltaE (KQS_05570).
* Glycine <=> L-2-Amino-3-oxobutanoic acid. Acetyl-CoA + Glycine <=> CoA + L-2-Amino-3-oxobutanoic acid (R00371, EC 2.3.1.29). Catalysed by glycine C-acetyltransferase: KQS_03795, kbl (KQS_13455).
* Glycine <=> L-Allothreonine. L-Allothreonine <=> Glycine + Acetaldehyde (R06171, EC 4.1.2.48). Catalysed by threonine aldolase: ltaE.
* L-Threonine => 2-Oxobutanoate. L-Threonine <=> 2-Oxobutanoate + Ammonia (R00996, EC 4.3.1.19). Catalysed by threonine dehydratase: ilvA.
* L-Serine => L-Cysteine. L-Serine + Hydrogen sulfide <=> L-Cysteine + H2O (R00891, EC 4.2.1.22). Catalysed by cystathionine beta-synthase: KQS_10835, KQS_10900.
* L-Serine => Phosphatidylserine. CDP-diacylglycerol + L-Serine <=> CMP + Phosphatidylserine (R01800, EC 2.7.8.8). Catalysed by CDP-diacylglycerol---serine O-phosphatidyltransferase: pssA (KQS_03525).
* L-Serine => L-Tryptophan. L-Serine + Indoleglycerol phosphate <=> L-Tryptophan + D-Glyceraldehyde 3-phosphate + H2O (R02722, EC 4.2.1.20). Catalysed by tryptophan synthase alpha chain: trpA (KQS_07255); tryptophan synthase beta chain: trpB (KQS_07260).
* 2-Phospho-D-glycerate <=> 3-Phospho-D-glycerate (R01518, EC 5.4.2.12). Catalysed by 2,3-bisphosphoglycerate-independent phosphoglycerate mutase: gpmI (KQS_11610).

[Modules complete in this genome]
* Serine biosynthesis, glycerate-3P => serine (M00020)
* Cysteine biosynthesis, homocysteine + serine => cysteine (M00338)
* Glycine cleavage system (M00621)
